Methionine Metabolism in Janibacter indicus CGMCC 1 12511
Subsystem of EMBL GEMs Janibacter indicus CGMCC 1 12511, a genome-scale metabolic model of Janibacter indicus CGMCC 1 12511. It holds 20 reactions and 14 genes.
The model file names no subsystems; reactions are grouped by the subsystem or pathway that their identifiers have in BiGG, VMH, KEGG or MetaCyc, so a group may be only a fragment of its pathway.

1. Homoserine O trans acetylase, EC 2.3.1.31
   Acetyl-CoA + L-Homoserine <=> CoA + O Acetyl L homoserine  (cytosol)
   Genes: WP_084450680.1

2. O acetylhomoserine  thiol  lyase, EC 2.5.1.49
   Hydrogen sulfide + O Acetyl L homoserine => Acetate + H+ + L-Homocysteine  (cytosol)

3. Adenosylhomocysteinase, EC 3.3.1.1
   S-Adenosyl-L-homocysteine + H2O <=> Adenosine + L-Homocysteine  (cytosol)
   Genes: WP_084450359.1

4. Cystathionine beta synthase, EC 4.2.1.22
   L-Homocysteine + L-Serine => L-Cystathionine + H2O  (cytosol)
   Genes: WP_084450184.1

5. Cystathionine g lyase, EC 4.4.1.1
   L-Cystathionine + H2O => 2-Oxobutanoate + L-Cysteine + Ammonium  (cytosol)
   Genes: WP_084449446.1

6. O-succinylhomoserine lyase (L-cysteine), EC 2.5.1.48
   L-Cysteine + O-Succinyl-L-homoserine => L-Cystathionine + H+ + Succinate  (cytosol)
   Genes: WP_084449446.1

7. Cystathionine b-lyase, EC 4.4.1.8
   L-Cystathionine + H2O => L-Homocysteine + Ammonium + Pyruvate  (cytosol)
   Genes: WP_084449446.1 or WP_084450699.1 or WP_084451876.1

8. Homocysteine S-methyltransferase, EC 2.1.1.10
   S-Adenosyl-L-methionine + L-Homocysteine => S-Adenosyl-L-homocysteine + H+ + L-Methionine  (cytosol)
   Genes: WP_084452437.1

9. S-adenosylhomocysteine nucleosidase, EC 3.2.2.9
   S-Adenosyl-L-homocysteine + H2O => Adenine + S-Ribosyl-L-homocysteine  (cytosol)
   Genes: WP_084449691.1

10. Cytosine 5 methyltransferase, EC 2.1.1.37
   S-Adenosyl-L-methionine + Cytosine <=> S-Adenosyl-L-homocysteine + H+ + 5-Methylcytosine  (cytosol)

11. Methionine adenosyltransferase, EC 2.5.1.6
   ATP + H2O + L-Methionine => S-Adenosyl-L-methionine + Phosphate + Diphosphate  (cytosol)
   Genes: WP_084451750.1

12. Methionine oxidation (spontaneous)
   Hydrogen peroxide + L-Methionine => H2O + L-Methionine Sulfoxide  (cytosol)
   Genes: none (spontaneous)

13. L-methionine-S-oxide reductase, EC 1.8.4.14
   L-Methionine Sulfoxide + Reduced thioredoxin => H2O + L-Methionine + Oxidized thioredoxin  (cytosol)
   Genes: (WP_084450398.1 and WP_084451009.1) or (WP_084450398.1 and WP_084452185.1)

14. Methionine oxidation 2 (spontaneous)
   Hydrogen peroxide + L-Methionine => H2O + L-methionine-R-sulfoxide  (cytosol)
   Genes: none (spontaneous)

15. L-methionine-R-sulfoxide reductase, EC 1.8.4.14
   L-methionine-R-sulfoxide + Reduced thioredoxin => H2O + L-Methionine + Oxidized thioredoxin  (cytosol)
   Genes: WP_084452796.1

16. Methionine synthase, EC 2.1.1.13
   5-Methyltetrahydrofolate + L-Homocysteine => H+ + L-Methionine + 5,6,7,8-Tetrahydrofolate  (cytosol)
   Genes: WP_084452069.1

17. METS, EC 2.1.1.13
   5-Methyltetrahydrofolate + L-Homocysteine => L-Methionine + 5,6,7,8-Tetrahydrofolate  (cytosol)
   Genes: WP_084452069.1

18. Homoserine O-succinyltransferase, EC 2.3.1.46
   L-Homoserine + Succinyl-CoA => CoA + O-Succinyl-L-homoserine  (cytosol)

19. O-succinylhomoserine lyase (H2S), EC 2.5.1.48
   Hydrogen sulfide + O-Succinyl-L-homoserine => H+ + L-Homocysteine + Succinate  (cytosol)
   Genes: WP_084449446.1

20. O succinylhomoserine lyase  elimination   reversible, EC 4.2.99.9
   H2O + O-Succinyl-L-homoserine => 2-Oxobutanoate + H+ + Ammonium + Succinate  (cytosol)
   Genes: WP_084449446.1

Genes: WP_084450359.1, WP_084449691.1, WP_084449446.1, WP_084450699.1, WP_084451876.1, WP_084450184.1, WP_084452437.1, WP_084450680.1, WP_084451750.1, WP_084452069.1, WP_084450398.1, WP_084451009.1, WP_084452185.1, WP_084452796.1